Phosphatidylethanolamine biosynthesis in Bradyrhizobium neotropicale

Class: Phospholipid metabolism. Proteins placed by automatic annotation (unreviewed entries).

Sub-pathway: phosphatidylethanolamine from CDP-diacylglycerol
Step 2 of 2: phosphatidylserine decarboxylase (EC 4.1.1.65). Genes: psd (AXW67_34535, A0A176ZHR0)
  a 1,2-diacyl-sn-glycero-3-phospho-L-serine + H(+) = a 1,2-diacyl-sn-glycero-3-phosphoethanolamine + CO2 [RHEA:20828]

Not placed at a step:
Other members. Genes: AXW67_06360 (A0A176ZBT8)
